Providencia stuartii 2020CK-00448

Carbohydrate-active enzymes of this genome, by CAZy family (locus or protein name [GenBank protein]).
Taxonomy ID: 588
Lineage: cellular organisms; Bacteria; Pseudomonadati; Pseudomonadota; Gammaproteobacteria; Enterobacterales; Morganellaceae; Providencia
Glycoside Hydrolases (GH) in 26 proteins; GlycosylTransferases (GT) in 32 proteins; Carbohydrate Esterases (CE) in 3 proteins; Auxiliary Activitys (AA) in 4 proteins; Carbohydrate-Binding Modules (CBM) in 4 proteins

GH1 (2): O4Z98_13765 [WAZ73689.1]; O4Z98_06175 (AscB) [WAZ75966.1]
GH3 (2): O4Z98_08800 (NagZ) [WAZ76446.1]; O4Z98_19410 [WAZ74697.1]
GH4 (1): O4Z98_15700 [WAZ74048.1]
GH6 (1): O4Z98_08395 [WAZ76372.1]
GH15 (1): O4Z98_00985 [WAZ75018.1]
GH18 (2): O4Z98_12740 [WAZ73505.1]; O4Z98_06500 [WAZ76028.1]
GH20 (2): O4Z98_14240 [WAZ73781.1]; O4Z98_05490 [WAZ75838.1]
GH23 (4): O4Z98_12035 [WAZ73378.1]; O4Z98_04765 (MltC) [WAZ75714.1]; O4Z98_03185 (SltY) [WAZ75428.1]; O4Z98_07280 (MltF) [WAZ76667.1]
GH23+CBM50+CBM50 (1): O4Z98_03810 (MltD) [WAZ75547.1]
GH32 (1): O4Z98_05555 [WAZ75849.1]
GH65 (1): O4Z98_05230 [WAZ75794.1]
GH73 (2): O4Z98_12925 (FlgJ) [WAZ73536.1]; O4Z98_02260 [WAZ75258.1]
GH102 (1): O4Z98_15920 (MltA) [WAZ74090.1]
GH103 (1): O4Z98_10940 [WAZ76692.1]
GHnc (3): O4Z98_10390 [WAZ73073.1]; O4Z98_04565 [WAZ75676.1]; O4Z98_08760 (MltG) [WAZ76438.1]
GT2 (8): O4Z98_11940 (ArnC) [WAZ73362.1]; O4Z98_19525 (fragment) [WAZ74718.1]; O4Z98_19515 [WAZ74716.1]; O4Z98_19535 (fragment) [WAZ74720.1]; O4Z98_19520 [WAZ74717.1]; O4Z98_02885 [WAZ75375.1]; O4Z98_04020 (BcsA) [WAZ75586.1]; O4Z98_19495 (fragment) [WAZ74714.1]
GT4 (2): O4Z98_19690 [WAZ74750.1]; O4Z98_19665 [WAZ74745.1]
GT5 (1): O4Z98_01120 (GlgA) [WAZ75045.1]
GT8 (3): O4Z98_19660 [WAZ74744.1]; O4Z98_19670 [WAZ74746.1]; O4Z98_19680 (WaaO) [WAZ74748.1]
GT9 (3): O4Z98_19620 (RfaF) [WAZ74736.1]; O4Z98_19625 (RfaC) [WAZ74737.1]; O4Z98_19695 (RfaQ) [WAZ74751.1]
GT19 (1): O4Z98_15760 (LpxB) [WAZ74059.1]
GT26 (1): O4Z98_18670 (RffM) [WAZ74577.1]
GT28 (1): O4Z98_06650 (MurG) [WAZ76057.1]
GT30 (1): O4Z98_19640 (WaaA) [WAZ74740.1]
GT35 (1): O4Z98_06320 (GlgP) [WAZ75994.1]
GT51 (4): O4Z98_16680 (MtgA) [WAZ74219.1]; O4Z98_07405 (PbpC) [WAZ76196.1]; O4Z98_05780 (MrcB) [WAZ75894.1]; O4Z98_00575 (MrcA) [WAZ74943.1]
GT56 (1): O4Z98_18680 [WAZ74579.1]
GT83 (2): O4Z98_11925 (ArnT) [WAZ73359.1]; O4Z98_02315 (ArnT) [WAZ75269.1]
GT119 (2): O4Z98_15500 (MrdB) [WAZ74014.1]; O4Z98_06645 (FtsW) [WAZ76056.1]
GT120 (1): O4Z98_18675 (WzyE) [WAZ74578.1]
CE9 (2): O4Z98_15285 (NagA) [WAZ73980.1]; O4Z98_01745 (NagA) [WAZ75165.1]
CE11 (1): O4Z98_06680 (LpxC) [WAZ76063.1]
AA10 (4): O4Z98_12360 [WAZ73440.1]; O4Z98_10035 [WAZ73009.1]; O4Z98_11400 [WAZ76696.1]; O4Z98_06495 [WAZ76027.1]
CBM48+GH13 (1): O4Z98_01125 (GlgB) [WAZ75046.1]
CBM50 (2): O4Z98_11060 (MepM) [WAZ76693.1]; O4Z98_05295 (NlpD) [WAZ75806.1]